Organism: Rattus norvegicus (translated from human by orthology)
Evidence: text mining, prediction, high-throughput screens or automatic expansion of pathway diagrams; not curated as such by hand

Text-mined or predicted regulation:
1. Transcription factors without a cited paper, each regulates transcription of [this gene product]: A0A8I5ZMQ8, Esr1, Foxa1, Tal1 [PAZAR, DoRothEA confidence D]; Adnp [ReMap, DoRothEA confidence D]

Target: Sycn
Identifier: O35775
Protein name: Syncollin